A KEGG organism pathway
Organism: Calycomorphotria hydatis (Prokaryotes > Bacteria > Planctomycetota > Calycomorphotria)
The steps and any description are KEGG's general ones. This genome's genes are matched to them by orthology.

## Reaction sequence 1 (genes listed for only part of it)
Step 1: Palmitoyl-CoA => trans-Hexadec-2-enoyl-CoA. Reaction R01279. No gene is listed for this step.
Step 2: trans-Hexadec-2-enoyl-CoA <=> (S)-3-Hydroxyhexadecanoyl-CoA. (S)-3-Hydroxyhexadecanoyl-CoA <=> trans-Hexadec-2-enoyl-CoA + H2O (R04738, EC 4.2.1.17). Catalysed by 3-hydroxyacyl-CoA dehydrogenase / enoyl-CoA hydratase / 3-hydroxybutyryl-CoA epimerase: fadJ (V22_22430).
Step 3: (S)-3-Hydroxyhexadecanoyl-CoA <=> 3-Oxopalmitoyl-CoA. (S)-3-Hydroxyhexadecanoyl-CoA + NAD+ <=> 3-Oxopalmitoyl-CoA + NADH + H+ (R04737, EC 1.1.1.35). Catalysed by 3-hydroxyacyl-CoA dehydrogenase / enoyl-CoA hydratase / 3-hydroxybutyryl-CoA epimerase: fadJ.
Step 4: 3-Oxopalmitoyl-CoA <=> Tetradecanoyl-CoA + Acetyl-CoA. Tetradecanoyl-CoA + Acetyl-CoA <=> CoA + 3-Oxopalmitoyl-CoA (R03991, EC 2.3.1.16). Catalysed by acetyl-CoA acyltransferase: fadI (V22_22440).
Step 5: Tetradecanoyl-CoA => trans-Tetradec-2-enoyl-CoA. Reaction R03990. No gene is listed for this step.
Step 6: trans-Tetradec-2-enoyl-CoA <=> (S)-3-Hydroxytetradecanoyl-CoA. (S)-3-Hydroxytetradecanoyl-CoA <=> trans-Tetradec-2-enoyl-CoA + H2O (R04740, EC 4.2.1.17). Catalysed by 3-hydroxyacyl-CoA dehydrogenase / enoyl-CoA hydratase / 3-hydroxybutyryl-CoA epimerase: fadJ.
Step 7: (S)-3-Hydroxytetradecanoyl-CoA <=> 3-Oxotetradecanoyl-CoA. (S)-3-Hydroxytetradecanoyl-CoA + NAD+ <=> 3-Oxotetradecanoyl-CoA + NADH (R04739, EC 1.1.1.35). Catalysed by 3-hydroxyacyl-CoA dehydrogenase / enoyl-CoA hydratase / 3-hydroxybutyryl-CoA epimerase: fadJ.
Step 8: 3-Oxotetradecanoyl-CoA <=> Lauroyl-CoA + Acetyl-CoA. Lauroyl-CoA + Acetyl-CoA <=> CoA + 3-Oxotetradecanoyl-CoA (R03858, EC 2.3.1.16). Catalysed by acetyl-CoA acyltransferase: fadI.
Step 9: Lauroyl-CoA => 2-trans-Dodecenoyl-CoA. Reaction R03857. No gene is listed for this step.
Step 10: 2-trans-Dodecenoyl-CoA <=> (S)-3-Hydroxydodecanoyl-CoA. (S)-3-Hydroxydodecanoyl-CoA <=> 2-trans-Dodecenoyl-CoA + H2O (R04170, EC 4.2.1.17). Catalysed by 3-hydroxyacyl-CoA dehydrogenase / enoyl-CoA hydratase / 3-hydroxybutyryl-CoA epimerase: fadJ.
Step 11: (S)-3-Hydroxydodecanoyl-CoA <=> 3-Oxododecanoyl-CoA. (S)-3-Hydroxydodecanoyl-CoA + NAD+ <=> 3-Oxododecanoyl-CoA + NADH + H+ (R04741, EC 1.1.1.35). Catalysed by 3-hydroxyacyl-CoA dehydrogenase / enoyl-CoA hydratase / 3-hydroxybutyryl-CoA epimerase: fadJ.
Step 12: 3-Oxododecanoyl-CoA <=> Decanoyl-CoA + Acetyl-CoA. Decanoyl-CoA + Acetyl-CoA <=> CoA + 3-Oxododecanoyl-CoA (R04742, EC 2.3.1.16). Catalysed by acetyl-CoA acyltransferase: fadI.
Step 13: Decanoyl-CoA => trans-Dec-2-enoyl-CoA. Reaction R04754. No gene is listed for this step.
Step 14: trans-Dec-2-enoyl-CoA <=> (S)-Hydroxydecanoyl-CoA. (S)-Hydroxydecanoyl-CoA <=> trans-Dec-2-enoyl-CoA + H2O (R04744, EC 4.2.1.17). Catalysed by 3-hydroxyacyl-CoA dehydrogenase / enoyl-CoA hydratase / 3-hydroxybutyryl-CoA epimerase: fadJ.
Step 15: (S)-Hydroxydecanoyl-CoA <=> 3-Oxodecanoyl-CoA. Reaction R04743. No gene is listed for this step.
Step 16: 3-Oxodecanoyl-CoA <=> Octanoyl-CoA + Acetyl-CoA. Octanoyl-CoA + Acetyl-CoA <=> CoA + 3-Oxodecanoyl-CoA (R03778, EC 2.3.1.16). Catalysed by acetyl-CoA acyltransferase: fadI.
Step 17: Octanoyl-CoA => trans-Oct-2-enoyl-CoA. Reaction R03777. No gene is listed for this step.
Step 18: trans-Oct-2-enoyl-CoA <=> (S)-3-Hydroxyoctanoyl-CoA. (S)-3-Hydroxyoctanoyl-CoA <=> trans-Oct-2-enoyl-CoA + H2O (R04746, EC 4.2.1.17). Catalysed by 3-hydroxyacyl-CoA dehydrogenase / enoyl-CoA hydratase / 3-hydroxybutyryl-CoA epimerase: fadJ.
Step 19: (S)-3-Hydroxyoctanoyl-CoA <=> 3-Oxooctanoyl-CoA. (S)-3-Hydroxyoctanoyl-CoA + NAD+ <=> 3-Oxooctanoyl-CoA + NADH + H+ (R04745, EC 1.1.1.35). Catalysed by 3-hydroxyacyl-CoA dehydrogenase / enoyl-CoA hydratase / 3-hydroxybutyryl-CoA epimerase: fadJ.
Step 20: 3-Oxooctanoyl-CoA <=> Hexanoyl-CoA + Acetyl-CoA. Hexanoyl-CoA + Acetyl-CoA <=> CoA + 3-Oxooctanoyl-CoA (R04747, EC 2.3.1.16). Catalysed by acetyl-CoA acyltransferase: fadI.
Step 21: Hexanoyl-CoA => trans-Hex-2-enoyl-CoA. Hexanoyl-CoA + FAD <=> trans-Hex-2-enoyl-CoA + FADH2 (R04751, EC 1.3.8.1). Catalysed by butyryl-CoA dehydrogenase: mmgC (V22_22420).
Step 22: trans-Hex-2-enoyl-CoA <=> (S)-Hydroxyhexanoyl-CoA. (S)-Hydroxyhexanoyl-CoA <=> trans-Hex-2-enoyl-CoA + H2O (R04749, EC 4.2.1.17). Catalysed by 3-hydroxyacyl-CoA dehydrogenase / enoyl-CoA hydratase / 3-hydroxybutyryl-CoA epimerase: fadJ.
Step 23: (S)-Hydroxyhexanoyl-CoA <=> 3-Oxohexanoyl-CoA. (S)-Hydroxyhexanoyl-CoA + NAD+ <=> 3-Oxohexanoyl-CoA + NADH + H+ (R04748, EC 1.1.1.35). Catalysed by 3-hydroxyacyl-CoA dehydrogenase / enoyl-CoA hydratase / 3-hydroxybutyryl-CoA epimerase: fadJ.
Step 24: 3-Oxohexanoyl-CoA <=> Butanoyl-CoA + Acetyl-CoA. Acetyl-CoA + Butanoyl-CoA <=> CoA + 3-Oxohexanoyl-CoA (R01177, EC 2.3.1.16, 2.3.1.9). Catalysed by acetyl-CoA C-acetyltransferase: fadI.
Step 25: Butanoyl-CoA => Crotonoyl-CoA. Butanoyl-CoA + FAD <=> FADH2 + Crotonoyl-CoA (R01175, EC 1.3.8.1). Catalysed by butyryl-CoA dehydrogenase: mmgC.
Step 26: Crotonoyl-CoA <=> (S)-3-Hydroxybutanoyl-CoA. (S)-3-Hydroxybutanoyl-CoA <=> Crotonoyl-CoA + H2O (R03026, EC 4.2.1.17). Catalysed by 3-hydroxyacyl-CoA dehydrogenase / enoyl-CoA hydratase / 3-hydroxybutyryl-CoA epimerase: fadJ.
Step 27: (S)-3-Hydroxybutanoyl-CoA <=> Acetoacetyl-CoA. (S)-3-Hydroxybutanoyl-CoA + NAD+ <=> Acetoacetyl-CoA + NADH + H+ (R01975, EC 1.1.1.35). Catalysed by 3-hydroxyacyl-CoA dehydrogenase / enoyl-CoA hydratase / 3-hydroxybutyryl-CoA epimerase: fadJ.
Step 28: Acetoacetyl-CoA <=> Acetyl-CoA. 2 Acetyl-CoA <=> CoA + Acetoacetyl-CoA (R00238, EC 2.3.1.16, 2.3.1.9). Catalysed by acetyl-CoA C-acetyltransferase: fadI.

## Further reactions
  Hexadecanoic acid <=> Palmitoyl-CoA. ATP + Hexadecanoic acid + CoA <=> AMP + Palmitoyl-CoA + Diphosphate (R01280, EC 6.2.1.3). Catalysed by long-chain-fatty-acid---CoA ligase: lcfB (V22_22450).
  (S)-3-Hydroxybutanoyl-CoA <=> (R)-3-Hydroxybutanoyl-CoA (R03276, EC 5.1.2.3). Catalysed by 3-hydroxyacyl-CoA dehydrogenase / enoyl-CoA hydratase / 3-hydroxybutyryl-CoA epimerase: fadJ.
  Acyl-carrier protein + Long-chain fatty acid <=> Long-chain acyl-[acyl-carrier protein]. ATP + Long-chain fatty acid + Acyl-carrier protein <=> AMP + Diphosphate + Long-chain acyl-[acyl-carrier protein] (R01406, EC 6.2.1.20). Catalysed by acyl-[acyl-carrier-protein]-phospholipid O-acyltransferase / long-chain-fatty-acid--[acyl-carrier-protein] ligase: aas (V22_27180).
  Aldehyde <=> Fatty acid. Aldehyde + NAD+ + H2O <=> Fatty acid + NADH + H+ (R00631, EC 1.2.1.3). Catalysed by aldehyde dehydrogenase (NAD+): betB_1 (V22_04810), aldB (V22_24830).

The pathway described above: Fatty acid degradation - Calycomorphotria hydatis
KEGG pathway chya00071
Class: Metabolism > Lipid metabolism

## Modules complete in this genome
  beta-Oxidation, acyl-CoA synthesis (M00086)
